# Solute transport > carrier-mediated transport > OPT family > iron chelator transporter (YSL)

Organism: Durio zibethinus
Source: MapMan bin assignment (PLAZA 5.0)

Genes assigned to this bin (11):
- Duzib084G0747
- Duzib177G0295
- Duzib147G1244
- Duzib205G1024
- Duzib132G0991
- Duzib248G0821
- Duzib084G0650
- Duzib187G0763
- Duzib068G1013
- Duzib128G1843
- Duzib068G0754

Identifier: 24.2.10.1
Parent bin: Solute transport > carrier-mediated transport > OPT family
